Organism: Stappia sediminis. Proteins placed by automatic annotation (unreviewed entries).

Sub-pathway: FAD from FMN
Step 1 of 1: FAD synthase (EC 2.7.7.2); riboflavin kinase (EC 2.7.1.26). Genes: GR183_14650 (A0A7X3S8T7)
  FMN + ATP + H(+) = FAD + diphosphate [RHEA:17237]
  riboflavin + ATP = FMN + ADP + H(+) [RHEA:14357]

Pathway: FAD biosynthesis (cofactor biosynthesis) in Stappia sediminis.
